Organism: Mus musculus (translated from human by orthology)
Evidence: text mining, prediction, high-throughput screens or automatic expansion of pathway diagrams; not curated as such by hand

Text-mined or predicted regulation:
1. Ptk2 (Focal adhesion kinase 1) acts on [this gene product] [Sparser; PMID 28826534]
2. Nfkbib (NF-kappa-B inhibitor beta) induces transcription of [this gene product] [ExTRI; PMID 15517870]
3. Nr5a1 (Steroidogenic factor 1) induces transcription of [this gene product] [GEREDB; PMID 18511494]
4. Pax3 induces transcription of [this gene product] [ExTRI; PMID 15688035]
5. Ppard (Peroxisome proliferator-activated receptor delta) induces transcription of [this gene product] [GEREDB; PMID 17223076]
6. Rarg (Retinoic acid receptor gamma) induces transcription of [this gene product] [GEREDB; PMID 20410309]
7. Transcription factors without a cited paper, each regulates transcription of [this gene product]: Cebpa, Egr1, Esr1, Fos, Foxa1, Gata3, Hnf4a, Stat1 [PAZAR, DoRothEA confidence D]; Erg [IntAct, DoRothEA confidence D]; Tfap2c [HOCOMOCO, PAZAR, DoRothEA confidence C]
8. Phosphorylation at Tyr398 by Ptk2 [Sparser; PMID 28826534]

Target: Cnr1
Identifier: P47746
Protein name: Cannabinoid receptor 1